A KEGG organism pathway
Organism: Acidaminococcus intestini (Prokaryotes > Bacteria > other Bacillota > Acidaminococcus)
Genes are placed on KEGG's reference pathway by orthology. The organism may not use every step.

## Genes
* Acin_0768: 5-formyltetrahydrofolate cyclo-ligase [K01934; EC 6.3.3.2]
* mmuM (Acin_1415): homocysteine methyltransferase [K00547; EC 2.1.1.10]
* metH (Acin_2232): 5-methyltetrahydrofolate--homocysteine methyltransferase [K00548; EC 2.1.1.13]

Name of this pathway: Folate transport and metabolism - Acidaminococcus intestini
KEGG pathway ain04981
Class: Organismal Systems > Digestive system
